Organism: Candidatus Nitrosopelagicus brevis CN25, genome GCF_000812185.1 (Nitrososphaerota); 3 of 11 orthologous groups of one pathway present.

- Rfe, UDP-N-acetylmuramyl pentapeptide phosphotransferase/UDP-N-acetylglucosamine-1-phosphate transferase (COG0472; EC 2.7.8.13): T478_RS05970 (WP_048106004.1, 329 aa)
  UDP-N-acetyl-alpha-D-muramoyl-L-alanyl-gamma-D-glutamyl-L-lysyl-D-alanyl-D-alanine + di-trans,octa-cis-undecaprenyl phosphate = Mur2Ac(oyl-L-Ala-gamma-D-Glu-L-Lys-D-Ala-D-Ala)-di-trans,octa-cis-undecaprenyl diphosphate + UMP
- MurG, UDP-N-acetylglucosamine:LPS N-acetylglucosamine transferase (COG0707; EC 2.4.1.227): T478_RS01080 (WP_048104507.1, 344 aa)
  Mur2Ac(oyl-L-Ala-gamma-D-Glu-L-Lys-D-Ala-D-Ala)-di-trans,octa-cis-undecaprenyl diphosphate + UDP-N-acetyl-alpha-D-glucosamine = beta-D-GlcNAc-(1->4)-Mur2Ac(oyl-L-Ala-gamma-D-Glu-L-Lys-D-Ala-D-Ala)-di-trans,octa-cis-undecaprenyl diphosphate + UDP + H(+)
- MurI, Glutamate racemase (COG0796; EC 5.1.1.3): T478_RS00280 (WP_238573598.1, 249 aa)
  L-glutamate = D-glutamate
Not found in this genome: MurA (COG0766), MurB (COG0812), MurC (COG0773), MurD (COG0771), MurE (COG0769), MurF (COG0770), DdlA (COG1181), Alr (COG0787)

Pathway or system: Mureine biosynthesis.
